Minicystis-rosea (paromita98/RECONSTRUCTION-OF-GENOME-SCALE-METABOLIC-MODEL): NAD phosphorylation and dephosphorylation
Organism: Minicystis rosea
11 reactions and 2 genes.

reaction | equation | compartment | EC | gene rule | PMID
ATP:NAD+ 2'-phosphotransferase | ATP + NAD → H+ + ADP + NADP | cytosol | 2.7.1.23 | - | -
Glycerone phosphate phosphohydrolase (alkaline optimum) | H2O + Glycerone-phosphate → Phosphate + Glycerone | cytosol | 3.1.3.1 | NZ_CP016211_1_12350071_12348518 or NZ_CP016211_1_3183265_3184752 | -
thiamin monophosphate phosphohydrolase | H2O + Thiamine phosphate → Phosphate + Thiamin | cytosol | 3.1.3.1 | NZ_CP016211_1_12350071_12348518 or NZ_CP016211_1_3183265_3184752 | -
4-Nitrophenyl phosphate phosphohydrolase | H2O + 4-Nitrophenyl phosphate → Phosphate + PNP | cytosol | 3.1.3.1 | NZ_CP016211_1_12350071_12348518 or NZ_CP016211_1_3183265_3184752 | -
2-Amino-4-hydroxy-6-(erythro-1,2,3-trihydroxypropyl) dihydropteridine triphosphate phosphohydrolase (alkaline optimum) | 3 H2O + 7,8-Dihydroneopterin 3'-triphosphate → 2 H+ + 3 Phosphate + Dihydroneopterin | cytosol | 3.1.3.1 | NZ_CP016211_1_12350071_12348518 or NZ_CP016211_1_3183265_3184752 | -
NAD kinase (GTP) | NAD + GTP → H+ + NADP + GDP | cytosol | 2.7.1.23 | - | -
NAD kinase (dATP) | NAD + dATP → H+ + NADP + dADP | cytosol | 2.7.1.23 | - | -
NAD kinase (dGTP) | NAD + dGTP → H+ + NADP + dGDP | cytosol | 2.7.1.23 | - | -
NAD kinase (dCTP) | NAD + dCTP → H+ + NADP + dCDP | cytosol | 2.7.1.23 | - | -
NAD kinase (dTTP) | NAD + TTP → H+ + NADP + dTDP | cytosol | 2.7.1.23 | - | -
alkaline phosphatase | H2O + ethylphosphate → Phosphate + Ethanol | cytosol | 3.1.3.1 | NZ_CP016211_1_12350071_12348518 or NZ_CP016211_1_3183265_3184752 | -

Genes: NZ_CP016211_1_12350071_12348518, NZ_CP016211_1_3183265_3184752